# Pentose and glucuronate interconversions - Lutra lutra (Eurasian river otter)
KEGG pathway llv00040
Organism: Lutra lutra (Eurasian river otter) (Eukaryotes > Animals > Mammals > Carnivora)
The steps and any description are KEGG's general ones. This genome's genes are matched to them by orthology.
Class: Metabolism > Carbohydrate metabolism

Glucuronate pathway (uronate pathway) (module M00014, complete in this genome):
1. UDP-glucose <=> UDP-glucuronate. UDP-glucose + H2O + 2 NAD+ <=> UDP-glucuronate + 2 NADH + 2 H+ (R00286, EC 1.1.1.22). Catalysed by UDPglucose 6-dehydrogenase: UGDH (125093653).
2. UDP-glucuronate <=> beta-D-Glucuronoside. UDP-glucuronate + ROH <=> UDP + beta-D-Glucuronoside (R01383, EC 2.4.1.17). Catalysed by glucuronosyltransferase: 125093784, 125093785, 125095234.
3. beta-D-Glucuronoside => D-Glucuronate. H2O + beta-D-Glucuronoside <=> D-Glucuronate + Alcohol (R01478, EC 3.2.1.31). Catalysed by beta-glucuronidase: GUSB (125090150); klotho: KL (125096295).
4. D-Glucuronate <=> L-Gulonate. L-Gulonate + NADP+ <=> D-Glucuronate + NADPH + H+ (R01481, EC 1.1.1.2). Catalysed by alcohol dehydrogenase (NADP+): AKR1A1 (125098752).
5. L-Gulonate <=> 3-Dehydro-L-gulonate. L-Gulonate + NAD+ <=> 3-Dehydro-L-gulonate + NADH + H+ (R02640, EC 1.1.1.45). Catalysed by L-gulonate 3-dehydrogenase: CRYL1 (125096155).
6. 3-Dehydro-L-gulonate <=> L-Xylulose. 3-Dehydro-L-gulonate <=> L-Xylulose + CO2 (R01905, EC 4.1.1.34). Catalysed by dehydro-L-gulonate decarboxylase: BKGD (125078850).
7. L-Xylulose <=> Xylitol. Xylitol + NADP+ <=> L-Xylulose + NADPH + H+ (R01904, EC 1.1.1.10). Catalysed by L-xylulose reductase: DCXR (125088006).
8. Xylitol <=> D-Xylulose. Xylitol + NAD+ <=> D-Xylulose + NADH + H+ (R01896, EC 1.1.1.14). Catalysed by L-iditol 2-dehydrogenase: SORD (125104763).
9. D-Xylulose <=> D-Xylulose 5-phosphate. ATP + D-Xylulose <=> ADP + D-Xylulose 5-phosphate (R01639, EC 2.7.1.17). Catalysed by xylulokinase: XYLB (125106383).

Further reactions:
  D-Glucose 1-phosphate => UDP-glucose. UTP + D-Glucose 1-phosphate <=> Diphosphate + UDP-glucose (R00289, EC 2.7.7.9). Catalysed by UTP--glucose-1-phosphate uridylyltransferase: UGP2 (125109472).
  Xylitol <=> D-Xylose. Xylitol + NADP+ <=> D-Xylose + NADPH + H+ (R01431, EC 1.1.1.21). Catalysed by aldehyde reductase: AKR1B1 (125081027).
  D-Xylose => D-Xylonolactone. D-Xylose + NADP+ <=> D-Xylonolactone + NADPH + H+ (R01430, EC 1.1.1.179). Catalysed by dihydrodiol dehydrogenase / D-xylose 1-dehydrogenase (NADP): DHDH (125088967).
  D-Ribulose 5-phosphate <=> D-Xylulose 5-phosphate (R01529, EC 5.1.3.1). Catalysed by ribulose-phosphate 3-epimerase: RPE (125095057).
  D-Ribulose <=> D-Ribulose 5-phosphate. ATP + D-Ribulose <=> ADP + D-Ribulose 5-phosphate (R01526, EC 2.7.1.47). Catalysed by D-ribulokinase: FGGY (125097915).
  L-Arabitol <=> L-Arabinose. L-Arabitol + NAD+ <=> L-Arabinose + NADH + H+ (R01758, EC 1.1.1.21). Catalysed by aldehyde reductase: AKR1B1.
  L-Arabitol <=> L-Arabinose. L-Arabitol + NADP+ <=> L-Arabinose + NADPH + H+ (R01759, EC 1.1.1.21). Catalysed by aldehyde reductase: AKR1B1.
  D-Ribitol 5-phosphate <=> CDP-ribitol. CTP + D-Ribitol 5-phosphate <=> Diphosphate + CDP-ribitol (R02921, EC 2.7.7.40). Catalysed by D-ribitol-5-phosphate cytidylyltransferase: CRPPA (125081075).

Compounds on the reference map, across all species:
Pyruvate; 2-Oxoglutarate; UDP-glucose; D-Glucose 1-phosphate; Glycerone phosphate; Glycerol; UDP-glucuronate; D-Xylose; D-Glucuronate; D-Ribulose 5-phosphate; 2-Dehydro-3-deoxy-D-gluconate; D-Arabinose; D-Xylulose 5-phosphate; L-Arabinose; Glycolaldehyde; D-Ribulose; D-Xylulose; L-Xylulose; D-Galacturonate; Xylitol; 2,5-Dioxopentanoate; Pectate; Ribitol; D-Lyxose; D-Xylonate; L-Ribulose; D-Mannonate; L-Arabitol; D-Tagaturonate; 3-Dehydro-L-gulonate; Pectin; CDP-ribitol; L-Gulonate; D-Altronate; D-Fructuronate; D-Ribitol 5-phosphate; L-Ribulose 5-phosphate; L-Lyxose; D-Arabitol; D-Xylonolactone; Digalacturonate; L-Glyceraldehyde; D-Xylono-1,4-lactone; beta-D-Glucuronoside; L-Xylulose 5-phosphate; 2-Dehydro-3-deoxy-D-xylonate; 5-Dehydro-4-deoxy-D-glucuronate; (4S)-4,6-Dihydroxy-2,5-dioxohexanoate; (4R,5S)-4,5,6-Trihydroxy-2,3-dioxohexanoate; D-Glucuronate 1-phosphate; L-Xylonate; L-Lyxonate; 4-(4-Deoxy-alpha-D-gluc-4-enuronosyl)-D-galacturonate; L-Xylulose 1-phosphate; 3-Dehydro-L-gulonate 6-phosphate; L-Galactonate; 2-Dehydro-3-deoxy-L-galactonate; D-Ribulose 1-phosphate; 4-Deoxy-L-threo-hex-4-enopyranuronate

Modules complete in this genome:
  Ascorbate biosynthesis, animals, glucose-1P => ascorbate (M00129)
  Glucuronate pathway (uronate pathway) (M00014)

Related pathways:
  Glycolysis / Gluconeogenesis; Citrate cycle (TCA cycle); Pentose phosphate pathway; Galactose metabolism; Ascorbate and aldarate metabolism; Amino sugar and nucleotide sugar metabolism; Glycerolipid metabolism; Inositol phosphate metabolism; Riboflavin metabolism
